Organism: Paraburkholderia steynii. Proteins placed by automatic annotation (unreviewed entries).

Sub-pathway: glycine from L-threonine
Step 1 of 2: L-threonine 3-dehydrogenase (EC 1.1.1.103). Genes: tdh (BZM27_09005, A0A4R0XQJ8), tdh (SAMN04487926_11278, A0A7Z7FHZ2)
  L-threonine + NAD(+) = (2S)-2-amino-3-oxobutanoate + NADH + H(+) [RHEA:13161]
Step 2 of 2: glycine C-acetyltransferase (EC 2.3.1.29). Genes: kbl (BZM27_09000, A0A4R0XL77), kbl (SAMN04487926_11277, A0A7Z7FI09)
  glycine + acetyl-CoA = (2S)-2-amino-3-oxobutanoate + CoA [RHEA:20736]

Pathway: L-threonine degradation via oxydo-reductase pathway (amino-acid degradation) in Paraburkholderia steynii.
